Pathway: Bacterial secretion system - Endozoicomonas euniceicola
KEGG pathway eei03070
Organism: Endozoicomonas euniceicola (Prokaryotes > Bacteria > other Gammaproteobacteria > Endozoicomonas)
Projected from a reference pathway through KEGG orthologs, so not all of it need apply to this organism.
Class: Environmental Information Processing > Membrane transport

Genes
  NX720_04950: TolC family outer membrane protein [K12340]
  NX720_17140: type I secretion system permease/ATPase [K11004]
  NX720_07390: type I secretion system permease/ATPase [K11004]
  NX720_22320: EscF/YscF/HrpA family type III secretion system needle major subunit [K03221]
  NX720_20535: type III secretion protein [K04056]
  sctC (NX720_18020): type III secretion system outer membrane ring subunit SctC [K03219]
  sctJ (NX720_17765): type III secretion inner membrane ring lipoprotein SctJ [K03222]
  sctR (NX720_20520): type III secretion system export apparatus subunit SctR [K03226]
  sctS (NX720_20515): type III secretion system export apparatus subunit SctS [K03227]
  sctT (NX720_20510): type III secretion system export apparatus subunit SctT [K03228]
  sctU (NX720_20505): type III secretion system export apparatus subunit SctU [K03229]
  sctV (NX720_18005): type III secretion system export apparatus subunit SctV [K03230]
  sctN (NX720_20540): type III secretion system ATPase SctN [K03224; EC 7.4.2.8]
  NX720_17775: HrpE/YscL family type III secretion apparatus protein [K03223]
  gspD (NX720_14755): type II secretion system secretin GspD [K02453]
  gspD (NX720_21485): type II secretion system secretin GspD [K02453]
  gspF (NX720_14745): type II secretion system inner membrane protein GspF [K02455]
  gspF (NX720_21500): type II secretion system inner membrane protein GspF [K02455]
  gspG (NX720_14740): type II secretion system major pseudopilin GspG [K02456]
  gspG (NX720_21505): type II secretion system major pseudopilin GspG [K02456]
  gspI (NX720_14730): type II secretion system minor pseudopilin GspI [K02458]
  gspJ (NX720_14725): type II secretion system minor pseudopilin GspJ [K02459]
  gspK (NX720_14720): type II secretion system minor pseudopilin GspK [K02460]
  gspK (NX720_21525): type II secretion system minor pseudopilin GspK [K02460]
  NX720_14710: type II secretion system protein M [K02462]
  NX720_21535: type II secretion system protein M [K02462]
  NX720_13585: GspE/PulE family protein [K02454; EC 7.4.2.8]
  gspE (NX720_14750): type II secretion system ATPase GspE [K02454; EC 7.4.2.8]
  gspE (NX720_21495): type II secretion system ATPase GspE [K02454; EC 7.4.2.8]
  secD (NX720_01210): protein translocase subunit SecD [K03072]
  secF (NX720_01205): protein translocase subunit SecF [K03074]
  secE (NX720_13205): preprotein translocase subunit SecE [K03073]
  secG (NX720_14920): preprotein translocase subunit SecG [K03075]
  secY (NX720_13400): preprotein translocase subunit SecY [K03076]
  yajC (NX720_01215): preprotein translocase subunit YajC [K03210]
  yidC (NX720_10885): membrane protein insertase YidC [K03217]
  secA (NX720_03010): preprotein translocase subunit SecA [K03070; EC 7.4.2.8]
  ftsY (NX720_13855): signal recognition particle-docking protein FtsY [K03110]
  secB (NX720_07000): protein-export chaperone SecB [K03071]
  ffh (NX720_22530): signal recognition particle protein [K03106; EC 3.6.5.4]
  NX720_14215: Sec-independent protein translocase subunit TatA [K03116]
  tatA (NX720_17380): twin-arginine translocase TatA/TatE family subunit [K03116]
  tatA (NX720_23025): twin-arginine translocase TatA/TatE family subunit [K03116]
  tatB (NX720_17385): Sec-independent protein translocase protein TatB [K03117]
  tatC (NX720_14225): twin-arginine translocase subunit TatC [K03118]
  tatC (NX720_17390): twin-arginine translocase subunit TatC [K03118]
  tssH (NX720_18465): type VI secretion system ATPase TssH [K11907]
